Nitrate reduction (assimilation) in Chitinophaga eiseniae

Class: Nitrogen metabolism. Proteins placed by automatic annotation (unreviewed entries).

Other members. Genes: SAMN04488128_103854 (A0A1T4SZB4), nirB (HGH91_23110, A0A847SUJ8)
